Organism: Botrytis fragariae. Proteins placed by automatic annotation (unreviewed entries).

Member: tetrahydrofolate synthase (EC 6.3.2.17). Genes: Bfra_005013 (A0A8H6AU62), Bfra_000775ia (A0A8H6B3R7), Bfra_003612 (A0A8H6EK48), Bfra_000776 (A0A8H6ENG9)
  (6S)-5,6,7,8-tetrahydrofolyl-(gamma-L-Glu)(n) + L-glutamate + ATP = (6S)-5,6,7,8-tetrahydrofolyl-(gamma-L-Glu)(n+1) + ADP + phosphate + H(+) [RHEA:10580]
Member: dihydrofolate synthase (EC 6.3.2.12). Genes: Bfra_011269 (A0A8H6EEZ9)
  7,8-dihydropteroate + L-glutamate + ATP = 7,8-dihydrofolate + ADP + phosphate + H(+) [RHEA:23584]

Pathway: tetrahydrofolylpolyglutamate biosynthesis (cofactor biosynthesis) in Botrytis fragariae.
